Pentose and glucuronate interconversions - Oerskovia sp. KBS0722
KEGG pathway oek00040
Organism: Oerskovia sp. KBS0722 (Prokaryotes > Bacteria > Actinomycetota > Oerskovia)
Derived from the reference map by orthology, which does not show that the pathway is active here.
Class: Metabolism > Carbohydrate metabolism

[Reactions]
- D-Xylulose <=> D-Xylulose 5-phosphate. ATP + D-Xylulose <=> ADP + D-Xylulose 5-phosphate (R01639, EC 2.7.1.17). Catalysed by xylulokinase: xylB (FFI11_007480), FFI11_013270.
- D-Glucose 1-phosphate => UDP-glucose. UTP + D-Glucose 1-phosphate <=> Diphosphate + UDP-glucose (R00289, EC 2.7.7.9). Catalysed by UTP--glucose-1-phosphate uridylyltransferase: FFI11_013495.
- D-Xylose <=> D-Xylulose (R01432, EC 5.3.1.5). Catalysed by xylose isomerase: FFI11_007475.
- D-Ribulose 5-phosphate <=> D-Xylulose 5-phosphate (R01529, EC 5.1.3.1). Catalysed by ribulose-phosphate 3-epimerase: rpe (FFI11_013760).
